D-glucarate degradation in Chromohalobacter beijerinckii

Class: Carbohydrate acid metabolism. Proteins placed by automatic annotation (unreviewed entries).

Sub-pathway: 2,5-dioxopentanoate from D-glucarate
Step 2 of 2: 5-dehydro-4-deoxyglucarate dehydratase (EC 4.2.1.41). Genes: BTW10_08485 (A0A1Q8TDH6)
  5-dehydro-4-deoxy-D-glucarate + H(+) = 2,5-dioxopentanoate + CO2 + H2O [RHEA:24608]
